Pathway: Fructose and mannose metabolism - Rouxiella chamberiensis
KEGG pathway rcb00051
Organism: Rouxiella chamberiensis (Prokaryotes > Bacteria > Enterobacteria > Rouxiella)
Genes are placed on KEGG's reference pathway by orthology. The organism may not use every step.
Class: Metabolism > Carbohydrate metabolism

[GDP-6-deoxy-Tal biosynthesis, GDP-Man => GDP-6-deoxy-Tal (module M01019, complete in this genome)]
Step 1: GDP-mannose => GDP-4-dehydro-6-deoxy-D-mannose. GDP-mannose <=> GDP-4-dehydro-6-deoxy-D-mannose + H2O (R00888, EC 4.2.1.47). Catalysed by GDPmannose 4,6-dehydratase: gmd (O1V66_05905).
Step 2: GDP-4-dehydro-6-deoxy-D-mannose => GDP-6-deoxy-D-talose. GDP-6-deoxy-D-talose + NAD+ <=> GDP-4-dehydro-6-deoxy-D-mannose + NADH + H+ (R03396, EC 1.1.1.135). Catalysed by GDP-6-deoxy-D-talose 4-dehydrogenase: O1V66_05910. Alternatively: GDP-6-deoxy-D-talose + NADP+ <=> GDP-4-dehydro-6-deoxy-D-mannose + NADPH + H+ (R03398, EC 1.1.1.135). Catalysed by GDP-6-deoxy-D-talose 4-dehydrogenase: O1V66_05910.

[GDP-Man biosynthesis, Fru-6P => GDP-Man (module M01000, partly present)]
Step 1: D-Fructose 6-phosphate <=> D-Mannose 6-phosphate. D-Mannose 6-phosphate <=> D-Fructose 6-phosphate (R00772, EC 5.3.1.8). Catalysed by mannose-6-phosphate isomerase: manA (O1V66_06750).
Step 2: D-Mannose 6-phosphate <=> D-Mannose 1-phosphate. Reaction R01818. No gene is listed for this step.
Step 3: D-Mannose 1-phosphate => GDP-mannose. GTP + D-Mannose 1-phosphate <=> Diphosphate + GDP-mannose (R00885, EC 2.7.7.13). Catalysed by mannose-1-phosphate guanylyltransferase: O1V66_05865.

[Further reactions]
- D-Fructose => D-Fructose 6-phosphate. ATP + D-Fructose <=> ADP + D-Fructose 6-phosphate (R00760, EC 2.7.1.4). Catalysed by fructokinase: mak (O1V66_13205).
- D-Fructose 6-phosphate => D-Fructose 1,6-bisphosphate. ATP + D-Fructose 6-phosphate <=> ADP + D-Fructose 1,6-bisphosphate (R00756, EC 2.7.1.11). Catalysed by 6-phosphofructokinase 1: pfkA (O1V66_16715).
- D-Fructose 1,6-bisphosphate => D-Fructose 6-phosphate. D-Fructose 1,6-bisphosphate + H2O <=> D-Fructose 6-phosphate + Orthophosphate (R00762, EC 3.1.3.11). Catalysed by fructose-1,6-bisphosphatase II: glpX (O1V66_16690); fructose-1,6-bisphosphatase I: fbp (O1V66_19505).
- D-Glyceraldehyde 3-phosphate <=> Glycerone phosphate (R01015, EC 5.3.1.1). Catalysed by triosephosphate isomerase (TIM): tpiA (O1V66_16705), O1V66_01095.
- D-Fructose 1-phosphate => D-Fructose 1,6-bisphosphate. ATP + D-Fructose 1-phosphate <=> ADP + D-Fructose 1,6-bisphosphate (R13203, EC 2.7.1.56). Catalysed by 1-phosphofructokinase: fruK (O1V66_02855).
- D-Mannose => D-Mannose 6-phosphate. Protein N(pi)-phospho-L-histidine + D-Mannose <=> Protein histidine + D-Mannose 6-phosphate (R02630, EC 2.7.1.191). Catalysed by mannose PTS system EIIAB component: manX (O1V66_10230); mannose PTS system EIIC component: O1V66_10235; mannose PTS system EIID component: O1V66_10240.
- 2-(alpha-D-Mannosyl)-3-phosphoglycerate => 2-O-(alpha-D-Mannosyl)-D-glycerate. 2-(alpha-D-Mannosyl)-3-phosphoglycerate + H2O <=> 2-O-(alpha-D-Mannosyl)-D-glycerate + Orthophosphate (R05790, EC 3.1.3.70). Catalysed by mannosyl-3-phosphoglycerate phosphatase: O1V66_07705.
- L-Rhamnulose => L-Rhamnulose 1-phosphate. ATP + L-Rhamnulose <=> ADP + L-Rhamnulose 1-phosphate (R03014, EC 2.7.1.5). Catalysed by rhamnulokinase: rhaB (O1V66_18485).
- L-Rhamnulose 1-phosphate => (S)-Lactaldehyde + Glycerone phosphate. L-Rhamnulose 1-phosphate <=> Glycerone phosphate + (S)-Lactaldehyde (R02263, EC 4.1.2.19). Catalysed by rhamnulose-1-phosphate aldolase: rhaD (O1V66_18495).
- alpha-D-Glucose <=> D-Fructose (R00878, EC 5.3.1.5). Catalysed by xylose isomerase: O1V66_20565, O1V66_03220.
- D-Allose => D-Allose 6-phosphate. ATP + D-Allose <=> ADP + D-Allose 6-phosphate (R03576, EC 2.7.1.55). Catalysed by allose kinase: alsK (O1V66_20940).
- D-Allose 6-phosphate <=> D-Allulose 6-phosphate (R09030, EC 5.3.1.6). Catalysed by ribose 5-phosphate isomerase B: rpiB (O1V66_01080).
- D-Allulose 6-phosphate <=> D-Fructose 6-phosphate (R09031, EC 5.1.3.-). Catalysed by D-allulose-6-phosphate 3-epimerase: alsE (O1V66_20935).
- D-Mannitol 1-phosphate <=> Mannitol. D-Mannitol 1-phosphate + H2O <=> Mannitol + Orthophosphate (R02167, EC 3.1.3.22). Catalysed by mannitol-1-/sugar-/sorbitol-6-/2-deoxyglucose-6-phosphatase: hxpB (O1V66_09985).
- Mannitol => D-Mannitol 1-phosphate. Protein N(pi)-phospho-L-histidine + Mannitol <=> Protein histidine + D-Mannitol 1-phosphate (R02704, EC 2.7.1.197). Catalysed by mannitol PTS system EIICBA or EIICB component: O1V66_17765.

[Modules complete in this genome]
- GDP-6-deoxy-Tal biosynthesis, GDP-Man => GDP-6-deoxy-Tal (M01019)
